Pathway: Primary immunodeficiency - Rhinopithecus roxellana (golden snub-nosed monkey)
KEGG pathway rro05340
Organism: Rhinopithecus roxellana (golden snub-nosed monkey) (Eukaryotes > Animals > Mammals > Primates)
Genes are placed on KEGG's reference pathway by orthology. The organism may not use every step.
Class: Human Diseases > Immune disease

Genes:
ADA (104678868): adenosine deaminase isoform X1 [K01488; EC 3.5.4.4]
CD40 (104678812): tumor necrosis factor receptor superfamily member 5 isoform X1 [K03160]
CD40LG (104682444): CD40 ligand [K03161]
UNG (104660186): uracil-DNA glycosylase [K03648; EC 3.2.2.27]
IL2RG (104656782): cytokine receptor common subunit gamma [K05070]
IL7R (104662030): interleukin-7 receptor subunit alpha [K05072]
104668265: tumor necrosis factor receptor superfamily member 13B isoform X1 [K05150]
104681446: tumor necrosis factor receptor superfamily member 13B-like [K05150]
TNFRSF13C (104671056): tumor necrosis factor receptor superfamily member 13C isoform X1 [K05151]
TAP1 (104666626): antigen peptide transporter 1 [K05653; EC 7.4.2.14]
TAP2 (104666628): antigen peptide transporter 2 isoform X1 [K05654; EC 7.4.2.14]
LCK (104654761): tyrosine-protein kinase Lck isoform X2 [K05856; EC 2.7.10.2]
CD3D (104665574): T-cell surface glycoprotein CD3 delta chain [K06450]
CD3E (104665572): T-cell surface glycoprotein CD3 epsilon chain [K06451]
CD4 (104680099): T-cell surface glycoprotein CD4 [K06454]
CD8A (104674168): T-cell surface glycoprotein CD8 alpha chain isoform X1 [K06458]
CD8B (104674169): LOW QUALITY PROTEIN: T-cell surface glycoprotein CD8 beta chain [K06459]
CD19 (104682142): B-lymphocyte antigen CD19 isoform X2 [K06465]
PTPRC (104658267): receptor-type tyrosine-protein phosphatase C isoform X1 [K06478; EC 3.1.3.48]
CD79A (104676069): B-cell antigen receptor complex-associated protein alpha chain isoform X1 [K06506]
104674729: immunoglobulin lambda-like polypeptide 1 [K06554]
104678111: immunoglobulin lambda-like polypeptide 1 [K06554]
104680370: immunoglobulin lambda-like polypeptide 1 isoform X1 [K06554]
ICOS (104653595): inducible T-cell costimulator [K06713]
104664696: immunoglobulin heavy chain [K06856]
104674294: immunoglobulin heavy chain [K06856]
104677074: immunoglobulin heavy chain [K06856]
IKBKG (104667046): NF-kappa-B essential modulator isoform X1 [K07210]
104661474: tyrosine-protein kinase ZAP-70 [K07360; EC 2.7.10.2]
BTK (104659579): tyrosine-protein kinase BTK isoform X1 [K07370; EC 2.7.10.2]
BLNK (104682830): B-cell linker protein isoform X1 [K07371]
CIITA (104667715): MHC class II transactivator isoform X5 [K08060; EC 2.7.11.1]
RFX5 (104681042): DNA-binding protein RFX5 [K08061]
RFXANK (104680647): regulatory factor X-associated ankyrin-containing protein [K08062]
RFXAP (104677939): regulatory factor X-associated protein [K08063]
AIRE (104659935): autoimmune regulator [K10603]
RAG1 (104658365): V(D)J recombination-activating protein 1 [K10628; EC 2.3.2.27]
DCLRE1C (104664472): protein artemis isoform X1 [K10887; EC 3.1.-.-]
RAG2 (104658367): V(D)J recombination-activating protein 2 [K10988]
AICDA (104672844): single-stranded DNA cytosine deaminase isoform X1 [K10989; EC 3.5.4.38]
JAK3 (104660959): tyrosine-protein kinase JAK3 isoform X2 [K11218; EC 2.7.10.2]
ORAI1 (104666279): calcium release-activated calcium channel protein 1 [K16056]
